MapMan bin: RNA biosynthesis > RNA polymerase III-dependent transcription > TFIIIe transcription factor complex
Species: Oropetium thomaeum
Database: MapMan bin assignment (PLAZA 5.0)
Identifier: 15.4.5
Parent bin: RNA biosynthesis > RNA polymerase III-dependent transcription
Child terms with annotated genes: RNA biosynthesis > RNA polymerase III-dependent transcription > TFIIIe transcription factor complex > component RPC82 (1); RNA biosynthesis > RNA polymerase III-dependent transcription > TFIIIe transcription factor complex > component RPC34 (2); RNA biosynthesis > RNA polymerase III-dependent transcription > TFIIIe transcription factor complex > component RPC31 (1)

RNA biosynthesis > RNA polymerase III-dependent transcription > TFIIIe transcription factor complex > component RPC82 (1):
Ot_Chr3_g11601

RNA biosynthesis > RNA polymerase III-dependent transcription > TFIIIe transcription factor complex > component RPC34 (2):
Ot_Chr2_g17502, Ot_Chr2_gn33453

RNA biosynthesis > RNA polymerase III-dependent transcription > TFIIIe transcription factor complex > component RPC31 (1):
Ot_Chr4_g07618
